5-methoxycarbonylmethyl-2-thiouridine-tRNA biosynthesis in Trypanosoma cruzi marinkellei

Class: tRNA modification. Proteins placed by automatic annotation (unreviewed entries).

Member: tRNA carboxymethyluridine synthase (EC 2.3.1.311). Genes: MOQ_009447 (K2MMF0), MOQ_000016 (K2PFJ0)
  uridine(34) in tRNA + acetyl-CoA + S-adenosyl-L-methionine + H2O = 5-(carboxymethyl)uridine(34) in tRNA + 5'-deoxyadenosine + L-methionine + CoA + 2 H(+) [RHEA:61020]
Other members. Genes: MOQ_006088 (K2MWM1), MOQ_003448 (K2NUQ9)
